Starch and sucrose metabolism - Pseudomonas azotoformans
KEGG pathway pazo00500
Organism: Pseudomonas azotoformans (Prokaryotes > Bacteria > other Gammaproteobacteria > Pseudomonas)
The steps and any description are KEGG's general ones. This genome's genes are matched to them by orthology.
Class: Metabolism > Carbohydrate metabolism

Trehalose biosynthesis, D-glucose-1P => trehalose (module M00565, partly present):
Step 1: D-Glucose 1-phosphate => ADP-glucose. Reaction R00948. No gene is listed for this step.
Step 2: ADP-glucose => Amylose. ADP-glucose + Amylose <=> ADP + Amylose (R02421, EC 2.4.1.21). Catalysed by starch synthase: AYR47_23320.
Step 3: Amylose <=> Starch (R02110, EC 2.4.1.18). Catalysed by 1,4-alpha-glucan branching enzyme: AYR47_21155.
Step 4: Starch => Maltodextrin. Starch + n H2O <=> (n+1) Maltodextrin (R11261, EC 3.2.1.68). Catalysed by isoamylase: AYR47_23345.
Step 5: Maltodextrin <=> 1-alpha-D-[(1->4)-alpha-D-Glucosyl](n-1)-alpha-D-glucopyranoside (R01824, EC 5.4.99.15). Catalysed by (1->4)-alpha-D-glucan 1-alpha-D-glucosylmutase: AYR47_23335.
Step 6: 1-alpha-D-[(1->4)-alpha-D-Glucosyl](n-1)-alpha-D-glucopyranoside => alpha,alpha-Trehalose. 1-alpha-D-[(1->4)-alpha-D-Glucosyl](n-1)-alpha-D-glucopyranoside + H2O <=> alpha,alpha-Trehalose + Maltodextrin (R11256, EC 3.2.1.141). Catalysed by maltooligosyltrehalose trehalohydrolase: AYR47_23325.

Glycogen degradation, glycogen => glucose-6P (module M00855, partly present):
Step 1: Starch => D-Glucose 1-phosphate. Starch + Orthophosphate <=> Amylose + D-Glucose 1-phosphate (R02111, EC 2.4.1.1). Catalysed by glycogen phosphorylase: AYR47_08890; 4-alpha-glucanotransferase: AYR47_23330.
Step 2: D-Glucose 1-phosphate <=> D-Glucose 6-phosphate (R08639, EC 5.4.2.2). Catalysed by phosphoglucomutase: AYR47_22015.

Further reactions:
  D-Glucose 1-phosphate => UDP-glucose. UTP + D-Glucose 1-phosphate <=> Diphosphate + UDP-glucose (R00289, EC 2.7.7.9). Catalysed by UTP--glucose-1-phosphate uridylyltransferase: AYR47_22775.
  D-Glucose => D-Glucose 6-phosphate. ATP + D-Glucose <=> ADP + D-Glucose 6-phosphate (R00299, EC 2.7.1.2). Catalysed by glucokinase: AYR47_00725.
  D-Glucose 6-phosphate <=> D-Fructose 6-phosphate (R00771, EC 5.3.1.9). Catalysed by glucose-6-phosphate isomerase: AYR47_02110.
  alpha,alpha'-Trehalose 6-phosphate => D-Glucose + D-Glucose 6-phosphate. H2O + alpha,alpha'-Trehalose 6-phosphate <=> D-Glucose + D-Glucose 6-phosphate (R00837, EC 3.2.1.93). Catalysed by trehalose-6-phosphate hydrolase: AYR47_01100.
  alpha,alpha-Trehalose => alpha,alpha'-Trehalose 6-phosphate. alpha,alpha-Trehalose + Protein N(pi)-phospho-L-histidine <=> alpha,alpha'-Trehalose 6-phosphate + Protein histidine (R02780, EC 2.7.1.201). Catalysed by trehalose PTS system EIIBC or EIIBCA component: AYR47_01105.
  alpha-Maltose 1-phosphate => Amylose. alpha-Maltose 1-phosphate + Amylose(n) <=> Orthophosphate + Amylose(n+2) (R09994, EC 2.4.99.16). Catalysed by starch synthase (maltosyl-transferring): AYR47_21145.
  Cellobiose => D-Glucose. Cellobiose + H2O <=> 2 D-Glucose (R00306, EC 3.2.1.21). Catalysed by beta-glucosidase: AYR47_14235.
  Cellobiose => 6-Phospho-beta-D-glucosyl-(1,4)-D-glucose. Protein N(pi)-phospho-L-histidine + Cellobiose <=> Protein histidine + 6-Phospho-beta-D-glucosyl-(1,4)-D-glucose (R11172, EC 2.7.1.205). Catalysed by cellobiose PTS system EIIC component: AYR47_24155.
  Cellodextrin => Cellobiose + D-Glucose. Cellodextrin + (n-2) H2O <=> (n-2) D-Glucose + Cellobiose (R02887, EC 3.2.1.21). Catalysed by beta-glucosidase: AYR47_14235.
  Starch <=> Dextrin + Maltose (R02112, EC 3.2.1.1). Catalysed by maltose alpha-D-glucosyltransferase / alpha-amylase: AYR47_21150.
  Maltose <=> alpha,alpha-Trehalose (R01557, EC 5.4.99.16). Catalysed by maltose alpha-D-glucosyltransferase / alpha-amylase: AYR47_21150.
  Maltose => D-Glucose + Amylose. Amylose + n D-Glucose <=> n Maltose (R05196, EC 2.4.1.25). Catalysed by 4-alpha-glucanotransferase: AYR47_23330.
  Maltodextrin => Maltose. Maltodextrin + H2O <=> Maltose (R11262, EC 3.2.1.1). Catalysed by maltose alpha-D-glucosyltransferase / alpha-amylase: AYR47_21150.
  D-Fructose => D-Fructose 6-phosphate. ATP + D-Fructose <=> ADP + D-Fructose 6-phosphate (R00760, EC 2.7.1.4). Catalysed by fructokinase: AYR47_21035.
  UDP-glucose => Cellulose. UDP-glucose + Cellulose <=> UDP + Cellulose (R02889, EC 2.4.1.12). Catalysed by cellulose synthase (UDP-forming): AYR47_08640.
  beta-D-Glucoside => D-Glucose. beta-D-Glucoside + H2O <=> D-Glucose + ROH (R03527, EC 3.2.1.21). Catalysed by beta-glucosidase: AYR47_14235.
